Ethylbenzene degradation - Amycolatopsis acidiphila
KEGG pathway aacd00642
Organism: Amycolatopsis acidiphila (Prokaryotes > Bacteria > Actinomycetota > Amycolatopsis)
Derived from the reference map by orthology, which does not show that the pathway is active here.
Class: Metabolism > Xenobiotics biodegradation and metabolism

[Reactions]
Benzoylacetyl-CoA => Acetyl-CoA + Benzoyl-CoA. Benzoylacetyl-CoA + CoA <=> Benzoyl-CoA + Acetyl-CoA (R05506, EC 2.3.1.16). Catalysed by acetyl-CoA acyltransferase: LWP59_12800, LWP59_18560, LWP59_18640, LWP59_24160, LWP59_24410, LWP59_26045, LWP59_28660, LWP59_29055, LWP59_29140.
2-Hydroxy-6-oxo-octa-2,4-dienoate => 2-Hydroxy-2,4-pentadienoate + Propanoate. 2-Hydroxy-6-oxo-octa-2,4-dienoate + H2O <=> 2-Hydroxy-2,4-pentadienoate + Propanoate (R05366, EC 3.7.1.-). Catalysed by 2-hydroxy-6-oxo-octa-2,4-dienoate hydrolase: LWP59_25350, LWP59_38200.
